A KEGG organism pathway
Organism: Mannheimia varigena USDA-ARS-USMARC-1312 (Prokaryotes > Bacteria > other Gammaproteobacteria > Mannheimia)
Derived from the reference map by orthology, which does not show that the pathway is active here.

[Reactions]
  1D-myo-Inositol 3-phosphate => myo-Inositol. 1D-myo-Inositol 3-phosphate + H2O <=> myo-Inositol + Orthophosphate (R01187, EC 3.1.3.25). Catalysed by myo-inositol-1(or 4)-monophosphatase: X874_15200.
  Inositol 1-phosphate => myo-Inositol. Inositol 1-phosphate + H2O <=> myo-Inositol + Orthophosphate (R01185, EC 3.1.3.25). Catalysed by myo-inositol-1(or 4)-monophosphatase: X874_15200.
  myo-Inositol <=> 2,4,6/3,5-Pentahydroxycyclohexanone. myo-Inositol + NAD+ <=> 2,4,6/3,5-Pentahydroxycyclohexanone + NADH + H+ (R01183, EC 1.1.1.18). Catalysed by myo-inositol 2-dehydrogenase / D-chiro-inositol 1-dehydrogenase: X874_1720.
  2,4,6/3,5-Pentahydroxycyclohexanone <=> 3D-3,5/4-Trihydroxycyclohexane-1,2-dione. 2,4,6/3,5-Pentahydroxycyclohexanone <=> 3D-3,5/4-Trihydroxycyclohexane-1,2-dione + H2O (R02782, EC 4.2.1.44). Catalysed by inosose dehydratase: X874_1730.
  3D-3,5/4-Trihydroxycyclohexane-1,2-dione => 5-Deoxy-D-glucuronate. 3D-3,5/4-Trihydroxycyclohexane-1,2-dione + H2O <=> 5-Deoxy-D-glucuronate (R08603, EC 3.7.1.22). Catalysed by 3D-(3,5/4)-trihydroxycyclohexane-1,2-dione acylhydrolase (decyclizing): X874_1740.
  5-Deoxy-D-glucuronate <=> 2-Deoxy-5-keto-D-gluconic acid (R08503, EC 5.3.1.30). Catalysed by 5-deoxy-glucuronate isomerase: X874_1650.
  2-Deoxy-5-keto-D-gluconic acid => 2-Deoxy-5-keto-D-gluconic acid 6-phosphate. 2-Deoxy-5-keto-D-gluconic acid + ATP <=> 2-Deoxy-5-keto-D-gluconic acid 6-phosphate + ADP (R05661, EC 2.7.1.92). Catalysed by 5-dehydro-2-deoxygluconokinase: X874_1750.
  3-Oxopropanoate => Acetyl-CoA. 3-Oxopropanoate + CoA + NAD+ <=> Acetyl-CoA + CO2 + NADH + H+ (R00705, EC 1.2.1.18, 1.2.1.27). Catalysed by malonate-semialdehyde dehydrogenase (acetylating) / methylmalonate-semialdehyde dehydrogenase: X874_1660.
  3-Oxopropanoate => Acetyl-CoA. 3-Oxopropanoate + CoA + NADP+ <=> Acetyl-CoA + CO2 + NADPH + H+ (R00706, EC 1.2.1.18). Catalysed by malonate-semialdehyde dehydrogenase (acetylating) / methylmalonate-semialdehyde dehydrogenase: X874_1660.
  Glycerone phosphate => D-Glyceraldehyde 3-phosphate. D-Glyceraldehyde 3-phosphate <=> Glycerone phosphate (R01015, EC 5.3.1.1). Catalysed by triosephosphate isomerase (TIM): X874_17080.
  myo-Inositol 4-phosphate => myo-Inositol. myo-Inositol 4-phosphate + H2O <=> myo-Inositol + Orthophosphate (R01186, EC 3.1.3.25). Catalysed by myo-inositol-1(or 4)-monophosphatase: X874_15200.
  1D-chiro-Inositol <=> 1-Keto-D-chiro-inositol. 1D-chiro-Inositol + NAD+ <=> 1-Keto-D-chiro-inositol + NADH + H+ (R09951, EC 1.1.1.369). Catalysed by myo-inositol 2-dehydrogenase / D-chiro-inositol 1-dehydrogenase: X874_1720.

This pathway is Inositol phosphate metabolism - Mannheimia varigena USDA-ARS-USMARC-1312.
KEGG pathway mvg00562
Class: Metabolism > Carbohydrate metabolism
